Carbohydrate metabolism > nucleotide sugar biosynthesis > UDP-L-arabinose biosynthesis
Oryza sativa ssp. indica, MapMan bin assignment (PLAZA 5.0)

Identifier: 3.13.7
Parent bin: Carbohydrate metabolism > nucleotide sugar biosynthesis
Child terms with annotated genes: Carbohydrate metabolism > nucleotide sugar biosynthesis > UDP-L-arabinose biosynthesis > UDP-D-xylose 4-epimerase (3); Carbohydrate metabolism > nucleotide sugar biosynthesis > UDP-L-arabinose biosynthesis > salvage biosynthesis (2); Carbohydrate metabolism > nucleotide sugar biosynthesis > UDP-L-arabinose biosynthesis > UDP-L-arabinose mutase (3)

Carbohydrate metabolism > nucleotide sugar biosynthesis > UDP-L-arabinose biosynthesis > UDP-D-xylose 4-epimerase (3):
- OsR498G0713487700.01
- OsR498G0815111500.01
- OsR498G0409288100.01

Carbohydrate metabolism > nucleotide sugar biosynthesis > UDP-L-arabinose biosynthesis > salvage biosynthesis (2):
- OsR498G0202943400.01
- OsR498G0613263100.01

Carbohydrate metabolism > nucleotide sugar biosynthesis > UDP-L-arabinose biosynthesis > UDP-L-arabinose mutase (3):
OsR498G0306508200.01, OsR498G0409428700.01, OsR498G0714724500.01
